Organism: Antrihabitans cavernicola. Proteins placed by automatic annotation (unreviewed entries).

Sub-pathway: 4-amino-2-methyl-5-diphosphomethylpyrimidine from 5-amino-1-(5-phospho-D-ribosyl)imidazole
Step 2 of 3: hydroxymethylpyrimidine kinase (EC 2.7.1.49); phosphooxymethylpyrimidine kinase (EC 2.7.4.7). Genes: thiD (FOY51_14075, A0A5A7SA18)
  4-amino-5-hydroxymethyl-2-methylpyrimidine + ATP = 4-amino-2-methyl-5-(phosphooxymethyl)pyrimidine + ADP + H(+) [RHEA:23096]
  4-amino-2-methyl-5-(phosphooxymethyl)pyrimidine + ATP = 4-amino-2-methyl-5-(diphosphooxymethyl)pyrimidine + ADP [RHEA:19893]

Sub-pathway: thiamine phosphate from 4-amino-2-methyl-5-diphosphomethylpyrimidine and 4-methyl-5-(2-phosphoethyl)-thiazole
Step 1 of 1: thiamine phosphate synthase (EC 2.5.1.3). Genes: thiE (FOY51_14025, A0A5A7SA06)
  2-(2-carboxy-4-methylthiazol-5-yl)ethyl phosphate + 4-amino-2-methyl-5-(diphosphooxymethyl)pyrimidine + 2 H(+) = thiamine phosphate + CO2 + diphosphate [RHEA:47848]
  2-[(2R,5Z)-2-carboxy-4-methylthiazol-5(2H)-ylidene]ethyl phosphate + 4-amino-2-methyl-5-(diphosphooxymethyl)pyrimidine + 2 H(+) = thiamine phosphate + CO2 + diphosphate [RHEA:47844]
  4-methyl-5-(2-phosphooxyethyl)-thiazole + 4-amino-2-methyl-5-(diphosphooxymethyl)pyrimidine + H(+) = thiamine phosphate + diphosphate [RHEA:22328]

Sub-pathway: thiamine diphosphate from thiamine phosphate
Step 1 of 1: thiamine-phosphate kinase (EC 2.7.4.16). Genes: thiL (FOY51_06820, A0A5A7SI14)
  thiamine phosphate + ATP = thiamine diphosphate + ADP [RHEA:15913]

Not placed at a step:
Member: glycine oxidase (EC 1.4.3.19). Genes: thiO (FOY51_14030, A0A5A7S7I7)
  glycine + O2 + H2O = glyoxylate + H2O2 + NH4(+) [RHEA:11532]
Member: thiazole synthase (EC 2.8.1.10). Genes: thiG (FOY51_14040, A0A5A7SAB4)
  [ThiS sulfur-carrier protein]-C-terminal-Gly-aminoethanethioate + 2-iminoacetate + 1-deoxy-D-xylulose 5-phosphate = [ThiS sulfur-carrier protein]-C-terminal Gly-Gly + 2-[(2R,5Z)-2-carboxy-4-methylthiazol-5(2H)-ylidene]ethyl phosphate + 2 H2O + H(+) [RHEA:26297]

Pathway: thiamine diphosphate biosynthesis (cofactor biosynthesis) in Antrihabitans cavernicola.
